AGORA2 Clostridium sartagoforme AAU1: Propanoate metabolism
Organism: Clostridium sartagoforme AAU1
7 reactions and 11 genes.

- 2-Hydroxybutyrate + Nicotinamide adenine dinucleotide ⇌ 2-Oxobutanoate + proton + Nicotinamide adenine dinucleotide - reduced in the cytosol. 2-Hydroxybutyrate:NAD+ Oxidoreductase (EC 1.1.1.27), encoded by g.31085.CDS.3028 or g.31085.CDS.1104. Rhea 36374; KEGG R01000; MetaNetX MNXR94796.
- 2-Oxobutanoate + Coenzyme A → Formate + Propanoyl-CoA in the cytosol. 2-Oxobutanoate formate lyase (EC 2.3.1.54), encoded by g.31085.CDS.2434 or g.31085.CDS.2947. MetaNetX MNXR3938.
- hydrogenphosphate + Propanoyl-CoA → Coenzyme A + Propanoyl phosphate in the cytosol. Phosphate acetyltransferase (EC 2.3.1.8), encoded by g.31085.CDS.645 or g.31085.CDS.977. MetaNetX MNXR4501.
- ADP + Propanoyl phosphate ⇌ ATP + Propionate in the cytosol. Propionate kinase (EC 2.7.2.1), encoded by g.31085.CDS.3771 or g.31085.CDS.15 or g.31085.CDS.502. MetaNetX MNXR4375.
- (S)-methylmalonyl-CoA(5-) + Pyruvate ⇌ Oxaloacetate + Propanoyl-CoA in the cytosol. S 2 Methyl 3 oxopropanoyl CoA pyruvate carboxyltransferase, encoded by g.31085.CDS.3199. MetaNetX MNXR84576.
- Malonyl-CoA + Pyruvate ⇌ Acetyl-CoA + Oxaloacetate in the cytosol. Malonyl CoA pyruvate carboxytransferase, encoded by g.31085.CDS.3199. MetaNetX MNXR14578.
- Coenzyme A + 3-oxopropanoate + Nicotinamide adenine dinucleotide phosphate ⇌ proton + Malonyl-CoA + Nicotinamide adenine dinucleotide phosphate - reduced in the cytosol. 3-Oxopropanoate:NADP+ oxidoreductase (decarboxylating, CoA-acetylating), encoded by g.31085.CDS.1080. MetaNetX MNXR8994.